Protein neddylation in Plasmodium chabaudi chabaudi

Class: Protein modification. Proteins placed by automatic annotation (unreviewed entries).

Other members. Genes: PCHAS_0722900 (A0A4V0K566)
